Photosystem II in Populus trichocarpa

Organism: Populus trichocarpa. PlantSEED functional roles with their genes and reactions; genes were assigned by protein similarity to curated Arabidopsis enzymes.

Cytochrome b559 alpha chain PsbE
  genes: Potri.013G161900
  2 H2O + 2 Plastoquinone A + 4 hn <=> O2 + 2 Plastoquinol-9
Cytochrome b559 beta chain PsbF
  genes: Potri.013G162000
  2 H2O + 2 Plastoquinone A + 4 hn <=> O2 + 2 Plastoquinol-9
Photosystem II protein PsbH
  genes: Potri.002G174001, Potri.011G074742, Potri.011G074901, Potri.011G113742, Potri.019G028200
  2 H2O + 2 Plastoquinone A + 4 hn <=> O2 + 2 Plastoquinol-9
Photosystem II protein PsbR
  genes: Potri.001G438700, Potri.001G438800, Potri.011G142200, Potri.011G142300
  2 H2O + 2 Plastoquinone A + 4 hn <=> O2 + 2 Plastoquinol-9
Photosystem II protein Psb28
  genes: Potri.002G256400
  2 H2O + 2 Plastoquinone A + 4 hn <=> O2 + 2 Plastoquinol-9
Photosystem II CP22 protein PsbS
  genes: Potri.002G083500
  2 H2O + 2 Plastoquinone A + 4 hn <=> O2 + 2 Plastoquinol-9
Photosystem II CP43 protein PsbC
  genes: Potri.008G208700, Potri.013G142760, Potri.019G047480
  2 H2O + 2 Plastoquinone A + 4 hn <=> O2 + 2 Plastoquinol-9
Photosystem II CP47 protein PsbB
  genes: Potri.011G074868, Potri.011G113575, Potri.017G140700
  2 H2O + 2 Plastoquinone A + 4 hn <=> O2 + 2 Plastoquinol-9
Photosystem II manganese-stabilizing protein PsbO
  genes: Potri.005G130400, Potri.007G033700
  2 H2O + 2 Plastoquinone A + 4 hn <=> O2 + 2 Plastoquinol-9
Photosystem II oxygen evolving complex protein PsbP
  genes: Potri.002G055700, Potri.005G206700
  2 H2O + 2 Plastoquinone A + 4 hn <=> O2 + 2 Plastoquinol-9
Photosystem II oxygen evolving complex protein PsbQ
  genes: Potri.004G031500, Potri.011G031300
  2 H2O + 2 Plastoquinone A + 4 hn <=> O2 + 2 Plastoquinol-9
Photosystem II protein Psb27
  genes: Potri.002G056300, Potri.005G206200
  2 H2O + 2 Plastoquinone A + 4 hn <=> O2 + 2 Plastoquinol-9
Photosystem II protein PsbI
  genes: Potri.013G138690
  2 H2O + 2 Plastoquinone A + 4 hn <=> O2 + 2 Plastoquinol-9
Photosystem II protein PsbK
  genes: Potri.013G138100
  2 H2O + 2 Plastoquinone A + 4 hn <=> O2 + 2 Plastoquinol-9
Photosystem II protein PsbL
  genes: Potri.013G162100
  2 H2O + 2 Plastoquinone A + 4 hn <=> O2 + 2 Plastoquinol-9
Photosystem II protein PsbM
  genes: Potri.012G101301, Potri.013G142100
  2 H2O + 2 Plastoquinone A + 4 hn <=> O2 + 2 Plastoquinol-9
Photosystem II protein PsbN
  genes: Potri.011G074784, Potri.011G113700, Potri.019G028300
  2 H2O + 2 Plastoquinone A + 4 hn <=> O2 + 2 Plastoquinol-9
Photosystem II protein PsbTn
  genes: Potri.001G256900, Potri.001G265000, Potri.009G052500
  2 H2O + 2 Plastoquinone A + 4 hn <=> O2 + 2 Plastoquinol-9
Photosystem II protein PsbX
  genes: Potri.006G144000, Potri.006G222300, Potri.018G065200
  2 H2O + 2 Plastoquinone A + 4 hn <=> O2 + 2 Plastoquinol-9
Photosystem II protein PsbY
  genes: Potri.008G181900, Potri.010G052000
  2 H2O + 2 Plastoquinone A + 4 hn <=> O2 + 2 Plastoquinol-9
Photosystem II protein PsbZ
  genes: Potri.013G142548
  2 H2O + 2 Plastoquinone A + 4 hn <=> O2 + 2 Plastoquinol-9
Photosystem II stability/assembly factor HCF136/Ycf48
  genes: Potri.007G071300
  2 H2O + 2 Plastoquinone A + 4 hn <=> O2 + 2 Plastoquinol-9
Putative chaperon-like protein Ycf39 for quinone binding in Photosystem II
  genes: Potri.004G183100, Potri.009G143000
  2 H2O + 2 Plastoquinone A + 4 hn <=> O2 + 2 Plastoquinol-9
Photosystem II protein D1 PsbA
  genes: Potri.005G154836, Potri.013G138300
  2 H2O + 2 Plastoquinone A + 4 hn <=> O2 + 2 Plastoquinol-9
Photosystem II protein D2 PsbD
  genes: Potri.008G207200, Potri.013G142201
  2 H2O + 2 Plastoquinone A + 4 hn <=> O2 + 2 Plastoquinol-9
Photosystem II protein PsbTc
  genes: Potri.011G074826, Potri.011G113800, Potri.019G028351
  2 H2O + 2 Plastoquinone A + 4 hn <=> O2 + 2 Plastoquinol-9
Photosystem II protein PsbW
  genes: Potri.002G044300, Potri.005G218800
  2 H2O + 2 Plastoquinone A + 4 hn <=> O2 + 2 Plastoquinol-9

Class: Energy

MetaCyc pathways covered: photosynthesis light reactions